L-isoleucine biosynthesis in Ramlibacter lithotrophicus

Class: Amino-acid biosynthesis. Proteins placed by automatic annotation (unreviewed entries).

Sub-pathway: 2-oxobutanoate from L-threonine
Step 1 of 1: threonine ammonia-lyase (EC 4.3.1.19). Genes: ilvA (RAMLITH_18480, A0A7X6DIJ7)
  L-threonine = 2-oxobutanoate + NH4(+) [RHEA:22108]

Sub-pathway: L-isoleucine from 2-oxobutanoate
Step 1 of 4: acetolactate synthase (EC 2.2.1.6). Genes: RAMLITH_03395 (A0A7X6I561), ilvN (RAMLITH_03390, A0A7X6I597)
  2 pyruvate + H(+) = (2S)-2-acetolactate + CO2 [RHEA:25249]
Step 2 of 4: ketol-acid reductoisomerase (NADP(+)) (EC 1.1.1.86); ketol-acid reductoisomerase [NAD(P)(+)] (EC 1.1.1.383). Genes: ilvC (RAMLITH_03385, A0A7X6I513)
  (2R)-2,3-dihydroxy-3-methylbutanoate + NADP(+) = (2S)-2-acetolactate + NADPH + H(+) [RHEA:22068]
  (2R,3R)-2,3-dihydroxy-3-methylpentanoate + NADP(+) = (S)-2-ethyl-2-hydroxy-3-oxobutanoate + NADPH + H(+) [RHEA:13493]
Step 3 of 4: dihydroxy-acid dehydratase (EC 4.2.1.9). Genes: ilvD (RAMLITH_08165, A0A7X6I5X7)
  (2R,3R)-2,3-dihydroxy-3-methylpentanoate = (S)-3-methyl-2-oxopentanoate + H2O [RHEA:27694]
  (2R)-2,3-dihydroxy-3-methylbutanoate = 3-methyl-2-oxobutanoate + H2O [RHEA:24809]
Step 4 of 4: branched-chain-amino-acid transaminase (EC 2.6.1.42). Genes: ilvE (RAMLITH_13775, A0A7X6I773)
  L-valine + 2-oxoglutarate = 3-methyl-2-oxobutanoate + L-glutamate [RHEA:24813]
  L-leucine + 2-oxoglutarate = 4-methyl-2-oxopentanoate + L-glutamate [RHEA:18321]
  L-isoleucine + 2-oxoglutarate = (S)-3-methyl-2-oxopentanoate + L-glutamate [RHEA:24801]
Step 4 of 4: branched-chain-amino-acid transaminase (EC 2.6.1.42). Genes: ilvE (RAMLITH_21925, A0A7X6I8M5)
  L-valine + 2-oxoglutarate = 3-methyl-2-oxobutanoate + L-glutamate [RHEA:24813]
  L-isoleucine + 2-oxoglutarate = (S)-3-methyl-2-oxopentanoate + L-glutamate [RHEA:24801]
  L-leucine + 2-oxoglutarate = 4-methyl-2-oxopentanoate + L-glutamate [RHEA:18321]
